Target: Btg4
Organism: Mus musculus (translated from human by orthology)
Identifier: A0A1L1ST44

Regulation collected from pathway and interaction resources:
Foxp3 (Forkhead box protein P3) regulates transcription of Btg4 [HTRIdb; PMID 20554955]
Tp73 (Tumor protein p73) regulates transcription of Btg4 [HTRIdb; PMID 21245298]